A KEGG organism pathway
Organism: Thiospirochaeta perfilievii (Prokaryotes > Bacteria > Spirochaetota > Thiospirochaeta)
Projected from a reference pathway through KEGG orthologs, so not all of it need apply to this organism.

Reactions:
- Ubiquinone + NADH + H+ => Ubiquinol + NAD+. Ubiquinone + NADH + H+ + 4 H+ <=> Ubiquinol + NAD+ + 4 H+ (R11945, EC 7.1.1.2). Catalysed by NADH-quinone oxidoreductase subunit B: EW093_04040; NADH-quinone oxidoreductase subunit C: EW093_04035; NADH-quinone oxidoreductase subunit D: EW093_04030; NADH-quinone oxidoreductase subunit E: EW093_00275, EW093_05460; NADH-quinone oxidoreductase subunit G: EW093_05440; NADH-quinone oxidoreductase subunit H: EW093_04045.

Other genes on the map:
- EW093_01975: 6-phosphogluconate dehydrogenase [K03885; EC 1.6.5.9]
- EW093_00205: cytochrome ubiquinol oxidase subunit I [K00425; EC 7.1.1.7]
- EW093_00200: hypothetical protein [K00426; EC 7.1.1.7]
- EW093_14170: V-type ATP synthase subunit A [K02117; EC 7.1.2.2, 7.2.2.1]
- EW093_14175: V-type ATP synthase subunit B [K02118]
- EW093_14180: V-type ATP synthase subunit D [K02120]
- EW093_14160: V-type ATP synthase subunit E [K02121]
- EW093_07565: hypothetical protein [K02107]
- EW093_14185: V-type ATP synthase subunit I [K02123]
- EW093_14190: V-type ATP synthase subunit K [K02124]

Name of this pathway: Oxidative phosphorylation - Thiospirochaeta perfilievii
KEGG pathway sper00190
Class: Metabolism > Energy metabolism
